Organism: Halodesulfovibrio marinisediminis DSM 17456. Proteins placed by automatic annotation (unreviewed entries).

Sub-pathway: dimethylallyl diphosphate from (2E)-4-hydroxy-3-methylbutenyl diphosphate
Step 1 of 1: 4-hydroxy-3-methylbut-2-enyl diphosphate reductase (EC 1.17.7.4). Genes: ispH (SAMN02745161_3075, A0A1N6J1I0)
  isopentenyl diphosphate + 2 oxidized [2Fe-2S]-[ferredoxin] + H2O = (2E)-4-hydroxy-3-methylbut-2-enyl diphosphate + 2 reduced [2Fe-2S]-[ferredoxin] + 2 H(+) [RHEA:24488]
  dimethylallyl diphosphate + 2 oxidized [2Fe-2S]-[ferredoxin] + H2O = (2E)-4-hydroxy-3-methylbut-2-enyl diphosphate + 2 reduced [2Fe-2S]-[ferredoxin] + 2 H(+) [RHEA:24825]

Pathway: dimethylallyl diphosphate biosynthesis (isoprenoid biosynthesis) in Halodesulfovibrio marinisediminis DSM 17456.
